Organism: Meinhardsimonia xiamenensis. Proteins placed by automatic annotation (unreviewed entries).

Sub-pathway: precorrin-2 from uroporphyrinogen III
Step 1 of 1: uroporphyrinogen-III C-methyltransferase (EC 2.1.1.107); sirohydrochlorin ferrochelatase (EC 4.99.1.4); precorrin-2 dehydrogenase (EC 1.3.1.76). Genes: cysG (SAMN05216257_10739, A0A1G9GEH2)
  uroporphyrinogen III + 2 S-adenosyl-L-methionine = precorrin-2 + 2 S-adenosyl-L-homocysteine + H(+) [RHEA:32459]
  siroheme + 2 H(+) = sirohydrochlorin + Fe(2+) [RHEA:24360]
  precorrin-2 + NAD(+) = sirohydrochlorin + NADH + 2 H(+) [RHEA:15613]

Not placed at a step:
Other members. Genes: SAMN05216257_103420 (A0A1G9DBD0)

Pathway: siroheme biosynthesis (porphyrin-containing compound metabolism) in Meinhardsimonia xiamenensis.
